A KEGG organism pathway
Organism: Hemiscyllium ocellatum (epaulette shark) (Eukaryotes > Animals > other Vertebrates > Cartilaginous fishes)
Projected from a reference pathway through KEGG orthologs, so not all of it need apply to this organism.

## Reaction sequence 1
1. Lactosylceramide => Lc3Cer. UDP-N-acetyl-D-glucosamine + Lactosylceramide <=> UDP + Lc3Cer (R05971, EC 2.4.1.206). Catalysed by beta-1,3-N-acetylglucosaminyltransferase 5: b3gnt5a (132821858).
2. Lc3Cer => Lc4Cer. UDP-D-galactose + Lc3Cer <=> UDP + Lc4Cer (R06006, EC 2.4.1.86). Catalysed by beta-1,3-galactosyltransferase 5: 132820620, 132822637; beta-1,3-galactosyltransferase 1: b3galt1b (132817433); beta-1,3-galactosyltransferase 2: 132818682.

## Further reactions
Lc3Cer => Paragloboside. UDP-D-galactose + Lc3Cer <=> UDP + Paragloboside (R05977, EC 2.4.1.275, 2.4.1.-). Catalysed by beta-1,4-galactosyltransferase 1: 132825309, 132828965; beta-1,4-galactosyltransferase 2: b4galt2 (132819121); beta-1,4-galactosyltransferase 3: b4galt3 (132809328), 132816705, 132833857, 132833873, 132834006, 132834019; beta-1,4-galactosyltransferase 4: b4galt4 (132821014).
Lc4Cer => 3'-isoLM1. CMP-N-acetylneuraminate + Lc4Cer <=> CMP + 3'-isoLM1 (R06153, EC 2.4.3.6). Catalysed by N-acetyllactosaminide alpha-2,3-sialyltransferase (sialyltransferase 6): 132818810; beta-galactoside alpha-2,3-sialyltransferase (sialyltransferase 4C): st3gal4 (132829471), 132829509, 132829568.
Lc4Cer => IV2Fuc-Lc4Cer. GDP-L-fucose + Lc4Cer <=> GDP + IV2Fuc-Lc4Cer (R06156, EC 2.4.1.69). Catalysed by galactoside 2-L-fucosyltransferase 1/2: 132826575, 132830762, 132830763, 132830764.
Lc4Cer => (Gal)3 (Glc)1 (GlcNAc)1 (Cer)1. UDP-D-galactose + Lc4Cer <=> UDP + G00038 (R06169, EC 2.4.1.87). Catalysed by N-acetyllactosaminide 3-alpha-galactosyltransferase: 132832976.
(Gal)3 (Glc)1 (GlcNAc)1 (Cer)1 => Type IB glycolipid. GDP-L-fucose + G00038 <=> GDP + Type IB glycolipid (R06170, EC 2.4.1.69). Catalysed by galactoside 2-L-fucosyltransferase 1/2: 132826575, 132830762, 132830763, 132830764.
Paragloboside => nLc5Cer. UDP-N-acetyl-D-glucosamine + Paragloboside <=> UDP + nLc5Cer (R05975, EC 2.4.1.149). Catalysed by N-acetyllactosaminide beta-1,3-N-acetylglucosaminyltransferase: b3gnt2b (132819553), si:dkey-160o24.3 (132836182); beta-1,3-N-acetylglucosaminyltransferase 3: 132828963; beta-1,3-N-acetylglucosaminyltransferase 4: 132820901, 132827459.
nLc5Cer => nLc6Cer. UDP-D-galactose + nLc5Cer <=> UDP + nLc6Cer (R06033, EC 2.4.1.-). Catalysed by beta-1,4-galactosyltransferase 1: 132825309, 132828965; beta-1,4-galactosyltransferase 3: b4galt3, 132816705, 132833857, 132833873, 132834006, 132834019; beta-1,4-galactosyltransferase 4: b4galt4.
nLc6Cer => nLc7Cer. UDP-N-acetyl-D-glucosamine + nLc6Cer <=> UDP + nLc7Cer (R05974, EC 2.4.1.149). Catalysed by N-acetyllactosaminide beta-1,3-N-acetylglucosaminyltransferase: b3gnt2b, si:dkey-160o24.3; beta-1,3-N-acetylglucosaminyltransferase 3: 132828963.
nLc6Cer => VI2Fuc-nLc6. GDP-L-fucose + nLc6Cer <=> GDP + VI2Fuc-nLc6 (R06035, EC 2.4.1.69). Catalysed by galactoside 2-L-fucosyltransferase 1/2: 132826575, 132830762, 132830763, 132830764.
VI2Fuc-nLc6 => (Gal)3 (Glc)1 (GlcNAc)2 (LFuc)2 (Cer)1. GDP-L-fucose + VI2Fuc-nLc6 <=> GDP + G00081 (R06076, EC 2.4.1.152). Catalysed by 4-galactosyl-N-acetylglucosaminide 3-alpha-L-fucosyltransferase: 132805722, 132835306; galactoside alpha-1,3-fucosyltransferase 4: 132816697.
(Gal)3 (Glc)1 (GlcNAc)2 (LFuc)2 (Cer)1 => Trifucosyl Lewis y. GDP-L-fucose + G00081 <=> GDP + Trifucosyl Lewis y (R06227, EC 2.4.1.152, 2.4.1.-). Catalysed by 4-galactosyl-N-acetylglucosaminide 3-alpha-L-fucosyltransferase: 132805722, 132835306; galactoside alpha-1,3-fucosyltransferase 4: 132816697.
nLc6Cer => VI3NeuAc-nLc6Cer. CMP-N-acetylneuraminate + nLc6Cer <=> CMP + VI3NeuAc-nLc6Cer (R06037, EC 2.4.3.6). Catalysed by N-acetyllactosaminide alpha-2,3-sialyltransferase (sialyltransferase 10): 132820827.
nLc6Cer => V3Fuc-nLc6Cer. GDP-L-fucose + nLc6Cer <=> GDP + V3Fuc-nLc6Cer (R06038, EC 2.4.1.152, 2.4.1.-). Catalysed by 4-galactosyl-N-acetylglucosaminide 3-alpha-L-fucosyltransferase: 132805722, 132835306; galactoside alpha-1,3-fucosyltransferase 4: 132816697.
V3Fuc-nLc6Cer => V3Fuc,III3Fuc-nLc6Cer. GDP-L-fucose + V3Fuc-nLc6Cer <=> GDP + V3Fuc,III3Fuc-nLc6Cer (R06221, EC 2.4.1.152, 2.4.1.-). Catalysed by 4-galactosyl-N-acetylglucosaminide 3-alpha-L-fucosyltransferase: 132805722, 132835306; galactoside alpha-1,3-fucosyltransferase 4: 132816697.
nLc6Cer => (Gal)3 (Glc)1 (GlcNAc)3 (Cer)1. UDP-N-acetyl-D-glucosamine + nLc6Cer <=> UDP + G00077 (R06189, EC 2.4.1.150). Catalysed by N-acetyllactosaminide beta-1,6-N-acetylglucosaminyltransferase: 132832268.
nLc6Cer => III3Fuc-nLc6Cer. GDP-L-fucose + nLc6Cer <=> GDP + III3Fuc-nLc6Cer (R06230, EC 2.4.1.152, 2.4.1.-). Catalysed by 4-galactosyl-N-acetylglucosaminide 3-alpha-L-fucosyltransferase: 132805722, 132835306; galactoside alpha-1,3-fucosyltransferase 4: 132816697.
Paragloboside => IV3Gala-nLc4-Cer. UDP-D-galactose + Paragloboside <=> UDP + IV3Gala-nLc4-Cer (R05978, EC 2.4.1.87). Catalysed by N-acetyllactosaminide 3-alpha-galactosyltransferase: 132832976.
IV3Gala-nLc4-Cer => Type II B antigen. GDP-L-fucose + IV3Gala-nLc4-Cer <=> GDP + Type II B antigen (R06027, EC 2.4.1.-). Catalysed by galactoside 2-L-fucosyltransferase 1/2: 132826575, 132830762, 132830763, 132830764.
Paragloboside => IV2Fuc-nLc4Cer. GDP-L-fucose + Paragloboside <=> GDP + IV2Fuc-nLc4Cer (R06024, EC 2.4.1.69). Catalysed by galactoside 2-L-fucosyltransferase 1/2: 132826575, 132830762, 132830763, 132830764.
IV2Fuc-nLc4Cer => III3,IV2Fuc-nLc4Cer. GDP-L-fucose + IV2Fuc-nLc4Cer <=> GDP + III3,IV2Fuc-nLc4Cer (R06095, EC 2.4.1.152, 2.4.1.-). Catalysed by 4-galactosyl-N-acetylglucosaminide 3-alpha-L-fucosyltransferase: 132805722, 132835306; galactoside alpha-1,3-fucosyltransferase 4: 132816697.
Paragloboside => III3Fuc-nLc4Cer. GDP-L-fucose + Paragloboside <=> GDP + III3Fuc-nLc4Cer (R06025, EC 2.4.1.152, 2.4.1.-). Catalysed by 4-galactosyl-N-acetylglucosaminide 3-alpha-L-fucosyltransferase: 132805722, 132835306; galactoside alpha-1,3-fucosyltransferase 4: 132816697.
Paragloboside => Sialyl-3-paragloboside. CMP-N-acetylneuraminate + Paragloboside <=> CMP + Sialyl-3-paragloboside (R06026, EC 2.4.3.6). Catalysed by N-acetyllactosaminide alpha-2,3-sialyltransferase (sialyltransferase 10): 132820827.
Sialyl-3-paragloboside => 3',8'-LD1. CMP-N-acetylneuraminate + Sialyl-3-paragloboside <=> CMP + 3',8'-LD1 (R06032, EC 2.4.3.8). Catalysed by alpha-N-acetylneuraminate alpha-2,8-sialyltransferase (sialyltransferase 8A): st8sia1 (132826941).
Sialyl-3-paragloboside => IV3NeuAc,III3Fuc-nLc4Cer. GDP-L-fucose + Sialyl-3-paragloboside <=> GDP + IV3NeuAc,III3Fuc-nLc4Cer (R06075, EC 2.4.1.-). Catalysed by galactoside alpha-1,3-fucosyltransferase 4: 132816697; galactoside alpha-1,3-fucosyltransferase 7: fut7 (132825637).
Sialyl-3-paragloboside => IV4GalNAcb-SPG ganglioside. Sialyl-3-paragloboside + UDP-N-acetyl-D-galactosamine <=> IV4GalNAcb-SPG ganglioside + UDP (R13169, EC 2.4.1.165). Catalysed by beta-1,4-N-acetylgalactosaminyltransferase 2: 132830701, 132830756, 132830757, 132830758, 132830759, 132830803, 132830825.
Paragloboside => IV4Gala-nLc4-Cer. UDP-D-galactose + Paragloboside <=> UDP + IV4Gala-nLc4-Cer (R11375, EC 2.4.1.228). Catalysed by lactosylceramide 4-alpha-galactosyltransferase: 132824809.
Gal-TypeIIA glycolipid => Type IIIH glycolipid. GDP-L-fucose + Gal-TypeIIA glycolipid <=> GDP + Type IIIH glycolipid (R06031, EC 2.4.1.69). Catalysed by galactoside 2-L-fucosyltransferase 1/2: 132826575, 132830762, 132830763, 132830764.
nLc8Cer => (Gal)4 (Glc)1 (GlcNAc)3 (LFuc)1 (Cer)1. GDP-L-fucose + nLc8Cer <=> GDP + G00084 (R06039, EC 2.4.1.152, 2.4.1.-). Catalysed by 4-galactosyl-N-acetylglucosaminide 3-alpha-L-fucosyltransferase: 132805722, 132835306; galactoside alpha-1,3-fucosyltransferase 4: 132816697.
(Gal)4 (Glc)1 (GlcNAc)3 (LFuc)1 (Cer)1 => (Gal)4 (Glc)1 (GlcNAc)3 (LFuc)2 (Cer)1. GDP-L-fucose + G00084 <=> GDP + G00085 (R06222, EC 2.4.1.152, 2.4.1.-). Catalysed by 4-galactosyl-N-acetylglucosaminide 3-alpha-L-fucosyltransferase: 132805722, 132835306; galactoside alpha-1,3-fucosyltransferase 4: 132816697.
(Gal)4 (Glc)1 (GlcNAc)3 (LFuc)2 (Cer)1 => (Gal)4 (Glc)1 (GlcNAc)3 (LFuc)3 (Cer)1. GDP-L-fucose + G00085 <=> GDP + G00086 (R06224, EC 2.4.1.152, 2.4.1.-). Catalysed by 4-galactosyl-N-acetylglucosaminide 3-alpha-L-fucosyltransferase: 132805722, 132835306; galactoside alpha-1,3-fucosyltransferase 4: 132816697.
(Gal)4 (GalNAc)1 (Glc)1 (GlcNAc)2 (LFuc)1 (Cer)1 => (Gal)4 (GalNAc)1 (Glc)1 (GlcNAc)2 (LFuc)2 (Cer)1. GDP-L-fucose + G00073 <=> GDP + G00074 (R06041, EC 2.4.1.69). Catalysed by galactoside 2-L-fucosyltransferase 1/2: 132826575, 132830762, 132830763, 132830764.
GDP-L-fucose + iso-nLc8Cer <=> GDP + Monofucosyllactoisooctaosylceramide (R06085, EC 2.4.1.69). Catalysed by galactoside 2-L-fucosyltransferase 1/2: 132826575, 132830762, 132830763, 132830764.
GDP-L-fucose + Monofucosyllactoisooctaosylceramide <=> GDP + G00079 (R06086, EC 2.4.1.69). Catalysed by galactoside 2-L-fucosyltransferase 1/2: 132826575, 132830762, 132830763, 132830764.
GDP-L-fucose + iso-nLc8Cer <=> GDP + Monofucosyllactoisooctaosylceramide (R06089, EC 2.4.1.69). Catalysed by galactoside 2-L-fucosyltransferase 1/2: 132826575, 132830762, 132830763, 132830764.
GDP-L-fucose + Monofucosyllactoisooctaosylceramide <=> GDP + G00079 (R06090, EC 2.4.1.69). Catalysed by galactoside 2-L-fucosyltransferase 1/2: 132826575, 132830762, 132830763, 132830764.

Name of this pathway: Glycosphingolipid biosynthesis - lacto and neolacto series - Hemiscyllium ocellatum (epaulette shark)
KEGG pathway hoc00601
Class: Metabolism > Glycan biosynthesis and metabolism

## Modules complete in this genome
Glycosphingolipid biosynthesis, lacto-series, LacCer => Lc4Cer (M00070)
Glycosphingolipid biosynthesis, neolacto-series, LacCer => nLc4Cer (M00071)
